Chorismate biosynthesis in Schizosaccharomyces octosporus yFS286

Class: Metabolic intermediate biosynthesis. Proteins placed by automatic annotation (unreviewed entries).

Sub-pathway: chorismate from D-erythrose 4-phosphate and phosphoenolpyruvate
Step 6 of 7: 3-phosphoshikimate 1-carboxyvinyltransferase (EC 2.5.1.19); 3-dehydroquinate synthase (EC 4.2.3.4); 3-dehydroquinate dehydratase (EC 4.2.1.10); shikimate dehydrogenase (NADP(+)) (EC 1.1.1.25); shikimate kinase (EC 2.7.1.71). Genes: aro1 (SOCG_00964, S9RGN1)
  3-phosphoshikimate + phosphoenolpyruvate = 5-O-(1-carboxyvinyl)-3-phosphoshikimate + phosphate [RHEA:21256]
  7-phospho-2-dehydro-3-deoxy-D-arabino-heptonate = 3-dehydroquinate + phosphate [RHEA:21968]
  3-dehydroquinate = 3-dehydroshikimate + H2O [RHEA:21096]
  shikimate + NADP(+) = 3-dehydroshikimate + NADPH + H(+) [RHEA:17737]
  shikimate + ATP = 3-phosphoshikimate + ADP + H(+) [RHEA:13121]
Step 7 of 7: chorismate synthase (EC 4.2.3.5). Genes: SOCG_04003 (S9PSG0)
  5-O-(1-carboxyvinyl)-3-phosphoshikimate = chorismate + phosphate [RHEA:21020]
